Organism: Secale cereale
Source: MapMan bin assignment (PLAZA 5.0)

Genes assigned to this bin (1):
- GWHGASIY018426

MapMan bin: Cell cycle organisation > DNA replication > elongation > DNA polymerase epsilon complex > non-catalytic component Dpb4
Identifier: 13.2.3.3.3
Parent bin: Cell cycle organisation > DNA replication > elongation > DNA polymerase epsilon complex
